One subsystem of Gut microbiome atlas model msp_2014, a genome-scale metabolic model of unclassified Ruminococcaceae (metagenomic species pangenome msp_2014): 136 reactions.
The model file names no subsystems; reactions are grouped by the subsystem or pathway that their identifiers have in BiGG, VMH, KEGG or MetaCyc, so a group may be only a fragment of its pathway.

- Cl- [boundary] <-> Cl- [cytosol]. t_Cl, no gene assigned.
- Sulfate [boundary] <-> Sulfate [cytosol]. t_Sulfate, no gene assigned.
- Cu2+ [boundary] <-> Cu2+ [cytosol]. t_Cu2+, no gene assigned.
- Mg [boundary] <-> Mg [cytosol]. t_Mg, no gene assigned.
- Ca2+ [boundary] <-> Ca2+ [cytosol]. t_Ca2+, no gene assigned.
- NH3 [boundary] <-> NH3 [cytosol]. t_NH3, no gene assigned.
- H2O [boundary] <-> H2O [cytosol]. t_H2O, no gene assigned.
- Biomass [boundary] <-> Biomass [cytosol]. t_Biomass, no gene assigned.
- D-Lactate [boundary] <-> D-Lactate [cytosol]. t_D-Lactate, no gene assigned.
- Ethanol [boundary] <-> Ethanol [cytosol]. t_Ethanol, no gene assigned.
- Formate [boundary] <-> Formate [cytosol]. t_Formate, no gene assigned.
- Phosphate [boundary] <-> Phosphate [cytosol]. t_Phosphate, no gene assigned.
- Propionate [boundary] <-> Propionate [cytosol]. t_Propionate, no gene assigned.
- O2 [boundary] <-> O2 [cytosol]. t_O2, no gene assigned.
- D-Glucose [boundary] <-> D-Glucose [cytosol]. t_D-Glucose, no gene assigned.
- CO2 [boundary] <-> CO2 [cytosol]. t_CO2, no gene assigned.
- Acetate [boundary] <-> Acetate [cytosol]. t_Acetate, no gene assigned.
- Succinate [boundary] <-> Succinate [cytosol]. t_Succinate, no gene assigned.
- H2S [boundary] <-> H2S [cytosol]. t_H2S, no gene assigned.
- Fe2+ [boundary] <-> Fe2+ [cytosol]. t_Fe2, no gene assigned.
- fe3 [boundary] <-> fe3 [cytosol]. t_fe3, no gene assigned.
- Acetaldehyde [boundary] <-> Acetaldehyde [cytosol]. t_Acetaldehyde, no gene assigned.
- Adenosine [boundary] <-> Adenosine [cytosol]. t_Adenosine, no gene assigned.
- AMP [boundary] <-> AMP [cytosol]. t_AMP, no gene assigned.
- Choline [boundary] <-> Choline [cytosol]. t_Choline, no gene assigned.
- Cytidine [boundary] <-> Cytidine [cytosol]. t_Cytidine, no gene assigned.
- Cytosine [boundary] <-> Cytosine [cytosol]. t_Cytosine, no gene assigned.
- D-Alanine [boundary] <-> D-Alanine [cytosol]. t_DAlanine, no gene assigned.
- Deoxyadenosine [boundary] <-> Deoxyadenosine [cytosol]. t_Deoxyadenosine, no gene assigned.
- Deoxycytidine [boundary] <-> Deoxycytidine [cytosol]. t_Deoxycytidine, no gene assigned.
- Deoxyguanosine [boundary] <-> Deoxyguanosine [cytosol]. t_Deoxyguanosine, no gene assigned.
- Deoxyinosine [boundary] <-> Deoxyinosine [cytosol]. t_Deoxyinosine, no gene assigned.
- Deoxyuridine [boundary] <-> Deoxyuridine [cytosol]. t_Deoxyuridine, no gene assigned.
- D-Ribose [boundary] <-> D-Ribose [cytosol]. t_DRibose, no gene assigned.
- D-Serine [boundary] <-> D-Serine [cytosol]. t_DSerine, no gene assigned.
- Glycerol [boundary] <-> Glycerol [cytosol]. t_Glycerol, no gene assigned.
- GSH [boundary] <-> GSH [cytosol]. t_GSH, no gene assigned.
- Guanine [boundary] <-> Guanine [cytosol]. t_Guanine, no gene assigned.
- H2S2O3 [boundary] <-> H2S2O3 [cytosol]. t_H2S2O3, no gene assigned.
- Heme [boundary] <-> Heme [cytosol]. t_Heme, no gene assigned.
- Homocysteine [boundary] <-> Homocysteine [cytosol]. t_Homocysteine, no gene assigned.
- HYXN [boundary] <-> HYXN [cytosol]. t_HYXN, no gene assigned.
- Inosine [boundary] <-> Inosine [cytosol]. t_Inosine, no gene assigned.
- L-Alanine [boundary] <-> L-Alanine [cytosol]. t_LAlanine, no gene assigned.
- L-Arabinose [boundary] <-> L-Arabinose [cytosol]. t_LArabinose, no gene assigned.
- L-Arginine [boundary] <-> L-Arginine [cytosol]. t_LArginine, no gene assigned.
- L-Asparagine [boundary] <-> L-Asparagine [cytosol]. t_LAsparagine, no gene assigned.
- L-Aspartate [boundary] <-> L-Aspartate [cytosol]. t_LAspartate, no gene assigned.
- L-Cysteine [boundary] <-> L-Cysteine [cytosol]. t_LCysteine, no gene assigned.
- L-Glutamate [boundary] <-> L-Glutamate [cytosol]. t_LGlutamate, no gene assigned.
- L-Glutamine [boundary] <-> L-Glutamine [cytosol]. t_LGlutamine, no gene assigned.
- L-Histidine [boundary] <-> L-Histidine [cytosol]. t_LHistidine, no gene assigned.
- L-Inositol [boundary] <-> L-Inositol [cytosol]. t_LInositol, no gene assigned.
- L-Isoleucine [boundary] <-> L-Isoleucine [cytosol]. t_LIsoleucine, no gene assigned.
- L-Leucine [boundary] <-> L-Leucine [cytosol]. t_LLeucine, no gene assigned.
- L-Lysine [boundary] <-> L-Lysine [cytosol]. t_LLysine, no gene assigned.
- L-Methionine [boundary] <-> L-Methionine [cytosol]. t_LMethionine, no gene assigned.
- L-Phenylalanine [boundary] <-> L-Phenylalanine [cytosol]. t_LPhenylalanine, no gene assigned.
- L-Threonine [boundary] <-> L-Threonine [cytosol]. t_LThreonine, no gene assigned.
- L-Tryptophan [boundary] <-> L-Tryptophan [cytosol]. t_LTryptophan, no gene assigned.
- L-Tyrosine [boundary] <-> L-Tyrosine [cytosol]. t_LTyrosine, no gene assigned.
- L-Valine [boundary] <-> L-Valine [cytosol]. t_LValine, no gene assigned.
- Niacin [boundary] <-> Niacin [cytosol]. t_Niacin, no gene assigned.
- Ornithine [boundary] <-> Ornithine [cytosol]. t_Ornithine, no gene assigned.
- PPi [boundary] <-> PPi [cytosol]. t_PPi, no gene assigned.
- Pyridoxol [boundary] <-> Pyridoxol [cytosol]. t_Pyridoxol, no gene assigned.
- XAN [boundary] <-> XAN [cytosol]. t_XAN, no gene assigned.
- 1,3-Propanediol [boundary] <-> 1,3-Propanediol [cytosol]. t_1,3Propanediol, no gene assigned.
- 5'-Deoxyadenosine [boundary] <-> 5'-Deoxyadenosine [cytosol]. t_5Deoxyadenosine, no gene assigned.
- Acetoacetate [boundary] <-> Acetoacetate [cytosol]. t_Acetoacetate, no gene assigned.
- BET [boundary] <-> BET [cytosol]. t_BET, no gene assigned.
- Citrate [boundary] <-> Citrate [cytosol]. t_Citrate, no gene assigned.
- Cys-Gly [boundary] <-> Cys-Gly [cytosol]. t_CysGly, no gene assigned.
- Glycine [boundary] <-> Glycine [cytosol]. t_Glycine, no gene assigned.
- Glycolaldehyde [boundary] <-> Glycolaldehyde [cytosol]. t_Glycolaldehyde, no gene assigned.
- L-Proline [boundary] <-> L-Proline [cytosol]. t_LProline, no gene assigned.
- Methanol [boundary] <-> Methanol [cytosol]. t_Methanol, no gene assigned.
- N-Acetyl-D-glucosamine [boundary] <-> N-Acetyl-D-glucosamine [cytosol]. t_NAcetylDglucosamine, no gene assigned.
- PM [boundary] <-> PM [cytosol]. t_PM, no gene assigned.
- Putrescine [boundary] <-> Putrescine [cytosol]. t_Putrescine, no gene assigned.
- Pyridoxal [boundary] <-> Pyridoxal [cytosol]. t_Pyridoxal, no gene assigned.
- Riboflavin [boundary] <-> Riboflavin [cytosol]. t_Riboflavin, no gene assigned.
- Sorbitol [boundary] <-> Sorbitol [cytosol]. t_Sorbitol, no gene assigned.
- Spermidine [boundary] <-> Spermidine [cytosol]. t_Spermidine, no gene assigned.
- Sucrose [boundary] <-> Sucrose [cytosol]. t_Sucrose, no gene assigned.
- Thiamin [boundary] <-> Thiamin [cytosol]. t_Thiamin, no gene assigned.
- Thymidine [boundary] <-> Thymidine [cytosol]. t_Thymidine, no gene assigned.
- Uracil [boundary] <-> Uracil [cytosol]. t_Uracil, no gene assigned.
- Uridine [boundary] <-> Uridine [cytosol]. t_Uridine, no gene assigned.
- Mn2+ [boundary] <-> Mn2+ [cytosol]. t_Mn2+, no gene assigned.
- Formaldehyde [boundary] <-> Formaldehyde [cytosol]. t_Formaldehyde, no gene assigned.
- Fumarate [boundary] <-> Fumarate [cytosol]. t_Fumarate, no gene assigned.
- Adenine [boundary] <-> Adenine [cytosol]. t_Adenine, no gene assigned.
- Nicotinamide [boundary] <-> Nicotinamide [cytosol]. t_Nicotinamide, no gene assigned.
- Co2+ [boundary] <-> Co2+ [cytosol]. t_Co2+, no gene assigned.
- D-Glutamate [boundary] <-> D-Glutamate [cytosol]. t_D-Glutamate, no gene assigned.
- Chorismate [boundary] <-> Chorismate [cytosol]. t_Chorismate, no gene assigned.
- Folate [boundary] <-> Folate [cytosol]. t_Folate, no gene assigned.
- N-Acetyl-D-mannosamine [boundary] <-> N-Acetyl-D-mannosamine [cytosol]. t_N-Acetyl-D-mannosamine, no gene assigned.
- Siroheme [boundary] <-> Siroheme [cytosol]. t_Siroheme, no gene assigned.
- Menaquinone 7 [boundary] <-> Menaquinone 7 [cytosol]. t_Menaquinone 7, no gene assigned.
- NADH [cytosol] + 5 H+ [cytosol] + Menaquinone 7 [cytosol] -> NAD [cytosol] + mql7 [cytosol] + 4 H+ [extracellularC]. NADH dehydrogenase (menaquinone-7 & 4 protons) (EC 1.6.5.3), no gene assigned.
- NADH [cytosol] + 3 H+ [cytosol] + Menaquinone 7 [cytosol] -> NAD [cytosol] + mql7 [cytosol] + 2 H+ [extracellularC]. NADH dehydrogenase (Menaquinone 7 & 2 protons), no gene assigned.
- 2-Demethylmenaquinone 8 [boundary] <-> 2-Demethylmenaquinone 8 [cytosol]. t_2-Demethylmenaquinone 8, no gene assigned.
- NADH [cytosol] + 2-Demethylmenaquinone 8 [cytosol] + H+ [extracellularC] -> NAD [cytosol] + 2-Demethylmenaquinol 8 [cytosol]. NADH dehydrogenase (demethylmenaquinone-8 & 3 protons) (periplasm) (EC 1.6.5.3), no gene assigned.
- NADH [cytosol] + 3.8 H+ [cytosol] + 2-Demethylmenaquinone 8 [cytosol] -> NAD [cytosol] + 2-Demethylmenaquinol 8 [cytosol] + 2.8 H+ [extracellularC]. NADH dehydrogenase (demethylmenaquinone-8 & 2.8 protons) (EC 1.6.5.3), no gene assigned.
- Menaquinone 8 [boundary] <-> Menaquinone 8 [cytosol]. t_Menaquinone 8, no gene assigned.
- NADH [cytosol] + 4 H+ [cytosol] + Menaquinone 8 [cytosol] -> NAD [cytosol] + Menaquinol 8 [cytosol] + 3 H+ [extracellularC]. NADH dehydrogenase (menaquinone-8 & 3 protons) (periplasm) (EC 1.6.5.3), no gene assigned.
- NADH [cytosol] + 3 H+ [cytosol] + Menaquinone 8 [cytosol] -> NAD [cytosol] + Menaquinol 8 [cytosol] + 2 H+ [extracellularC]. NADH dehydrogenase (menaquinone-8 & 2 protons) (EC 1.6.5.3), no gene assigned.
- Ubiquinone-8 [boundary] <-> Ubiquinone-8 [cytosol]. t_Ubiquinone-8, no gene assigned.
- 2-Oxobutyrate [boundary] <-> 2-Oxobutyrate [cytosol]. t_2-Oxobutyrate, no gene assigned.
- ABEE [boundary] <-> ABEE [cytosol]. t_ABEE, no gene assigned.
- Neu5Ac [boundary] <-> Neu5Ac [cytosol]. t_Neu5Ac, no gene assigned.
- Glycerol-3-phosphate [boundary] <-> Glycerol-3-phosphate [cytosol]. t_Glycerol-3-phosphate, no gene assigned.
- H+ [boundary] <-> H+ [cytosol]. t_H+, no gene assigned.
- Nicotinamide ribonucleotide [boundary] <-> Nicotinamide ribonucleotide [cytosol]. t_Nicotinamide ribonucleotide, no gene assigned.
- PAN [boundary] <-> PAN [cytosol]. t_PAN, no gene assigned.
- Pyridoxal phosphate [boundary] <-> Pyridoxal phosphate [cytosol]. t_Pyridoxal phosphate, no gene assigned.
- Zn2+ [boundary] <-> Zn2+ [cytosol]. t_Zn2+, no gene assigned.
- 1,2-Diacyl-sn-glycerol dioctadecanoyl [boundary] <-> 1,2-Diacyl-sn-glycerol dioctadecanoyl [cytosol]. t_1,2-Diacyl-sn-glycerol dioctadecanoyl, no gene assigned.
- meso-2,6-Diaminopimelate [boundary] <-> meso-2,6-Diaminopimelate [cytosol]. t_meso-2,6-Diaminopimelate, no gene assigned.
- L-Serine [boundary] <-> L-Serine [cytosol]. t_L-Serine, no gene assigned.
- D-Mannose [boundary] <-> D-Mannose [cytosol]. t_D-Mannose, no gene assigned.
- beta D-Galactose [boundary] <-> beta D-Galactose [cytosol]. t_beta D-Galactose, no gene assigned.
- L-Fucose [boundary] <-> L-Fucose [cytosol]. t_L-Fucose, no gene assigned.
- Arabinan [boundary] <-> Arabinan [cytosol]. t_Arabinan, no gene assigned.
- Melibiose [boundary] <-> Melibiose [cytosol]. t_Melibiose, no gene assigned.
- Melitose [boundary] <-> Melitose [cytosol]. t_Raffinose_Melitose, no gene assigned.
- Isovaleric acid [boundary] <-> Isovaleric acid [cytosol]. t_Isovaleric_acid, no gene assigned.
- H2O2 [boundary] <-> H2O2 [cytosol]. t_H2O2, no gene assigned.
- NADH [cytosol] + 4 H+ [cytosol] + Ubiquinone-8 [cytosol] -> NAD [cytosol] + Ubiquinol-8 [cytosol] + 3 H+ [extracellularC]. NADH dehydrogenase (ubiquinone-8 & 3 protons) (periplasm) (EC 1.6.5.3), no gene assigned.
- QH2 [cytosol] -> Q [cytosol] + 2 H+ [extracellularC]. NADH:ubiquinone oxidoreductase (EC 1.6.5.3, 1.6.99.3), no gene assigned.
- NADH [cytosol] + 5 H+ [cytosol] + Ubiquinone-8 [cytosol] -> NAD [cytosol] + Ubiquinol-8 [cytosol] + 4 H+ [extracellularC]. NADH dehydrogenase (ubiquinone-8 & 4 protons) (EC 1.6.5.3), no gene assigned.
- NADH [cytosol] + 5 H+ [cytosol] + methylmenaquinone 7 [cytosol] -> NAD [cytosol] + methymenaquinol 7 [cytosol] + 4 H+ [extracellularC]. NADH dehydrogenase (methylmenaquinone-7 & 4 protons) (EC 1.6.5.3), no gene assigned.
- NADH [cytosol] + 4.5 H+ [cytosol] + Ubiquinone-8 [cytosol] -> NAD [cytosol] + Ubiquinol-8 [cytosol] + 3.5 H+ [extracellularC]. NADH dehydrogenase (ubiquinone-8 & 3.5 protons) (EC 1.6.5.3), no gene assigned.
- Sulfite [boundary] <-> Sulfite [cytosol]. t_Sulfite, no gene assigned.

Subsystem: Transport